FAD biosynthesis in Enterococcus casseliflavus EC20

Class: Cofactor biosynthesis. Proteins placed by automatic annotation (unreviewed entries).

Sub-pathway: FAD from FMN
Step 1 of 1: FAD synthase (EC 2.7.7.2); riboflavin kinase (EC 2.7.1.26). Genes: ECBG_00798 (C9A7R8)
  FMN + ATP + H(+) = FAD + diphosphate [RHEA:17237]
  riboflavin + ATP = FMN + ADP + H(+) [RHEA:14357]
